# Protein biosynthesis > ribosome biogenesis > small ribosomal subunit (SSU) > SSU proteome > component RPS12

Organism: Prasinoderma coloniale
Source: MapMan bin assignment (PLAZA 5.0)

Genes assigned to this bin (1):
- PRCOL_00006177

Identifier: 17.1.3.1.13
Parent bin: Protein biosynthesis > ribosome biogenesis > small ribosomal subunit (SSU) > SSU proteome
